A KEGG organism pathway
Organism: Candidatus Amoebophilus asiaticus (Prokaryotes > Bacteria > Bacteroidota > Amoebophilus)
Derived from the reference map by orthology, which does not show that the pathway is active here.

[Reactions]
* Pyruvate => (S)-2-Acetolactate. (S)-2-Acetolactate + CO2 <=> 2 Pyruvate (R00226, EC 2.2.1.6). Catalysed by acetolactate synthase I/II/III large subunit: Aasi_0114.
* 2-Oxobutanoate => (S)-2-Aceto-2-hydroxybutanoate. Pyruvate + 2-Oxobutanoate <=> (S)-2-Aceto-2-hydroxybutanoate + CO2 (R08648, EC 2.2.1.6). Catalysed by acetolactate synthase I/II/III large subunit: Aasi_0114.
* 3-Methyl-2-oxobutanoic acid => L-Valine. L-Valine + H2O + NAD+ <=> 3-Methyl-2-oxobutanoic acid + Ammonia + NADH + H+ (R01434, EC 1.4.1.9). Catalysed by leucine dehydrogenase: Aasi_0423.
* (S)-3-Methyl-2-oxopentanoic acid => L-Isoleucine. L-Isoleucine + NAD+ + H2O <=> (S)-3-Methyl-2-oxopentanoic acid + Ammonia + NADH + H+ (R02196, EC 1.4.1.9). Catalysed by leucine dehydrogenase: Aasi_0423.
* L-Leucine <=> 4-Methyl-2-oxopentanoate. L-Leucine + H2O + NAD+ <=> 4-Methyl-2-oxopentanoate + Ammonia + NADH + H+ (R01088, EC 1.4.1.9). Catalysed by leucine dehydrogenase: Aasi_0423.

Name of this pathway: Valine, leucine and isoleucine biosynthesis - Candidatus Amoebophilus asiaticus
KEGG pathway aas00290
Class: Metabolism > Amino acid metabolism
